Carbohydrate-active enzymes of one genome, by CAZy family (locus or protein name [GenBank protein]).
Glycoside Hydrolases (GH) in 4 proteins; GlycosylTransferases (GT) in 11 proteins; Carbohydrate Esterases (CE) in 1 proteins

GH3
  RPM_06075 [AFB30699.1]
GH23
  RPM_03070 [AFB30192.1]
GH24
  RPM_07150 (fragment) [AFB30889.1]
GHnc
  RPM_04330 [AFB30413.1]
GT2
  RPM_03495 [AFB30269.1]
  RPM_01635 [AFB29927.1]
GT2+GT2
  RPM_02585 [AFB30103.1]
GT4
  RPM_03215 [AFB30217.1]
  RPM_02605 [AFB30107.1]
GT19
  RPM_02460 (LpxB) [AFB30080.1]
GT28
  RPM_03140 (MurG) [AFB30206.1]
GT30
  RPM_00690 [AFB29751.1]
GT51
  RPM_06830 [AFB30835.1]
GT119
  RPM_02125 [AFB30015.1]
  RPM_03135 [AFB30205.1]
CE11
  RPM_01905 (LpxC) [AFB29979.1]

The entry described above is Rickettsia rickettsii str. Hauke.